Fatty acid biosynthesis (mitochondrial) in Glycine max

Organism: Glycine max. PlantSEED functional roles with their genes and reactions; genes were assigned by protein similarity to curated Arabidopsis enzymes.

Malonyl CoA-acyl carrier protein transacylase (EC 2.3.1.39)
  genes: Glyma.18G057700.1, Glyma.11G164500.1
  H+ + Malonyl-CoA + ACP <=> CoA + Malonyl-acyl-carrierprotein-
3-oxoacyl-[acyl-carrier-protein] synthase, KASII (EC 2.3.1.179)
  genes: Glyma.15G181500.1, Glyma.13G112700.1, Glyma.17G047000.1
  2 H+ + Malonyl-CoA + Palmitoyl-ACP <=> CoA + CO2 + 3-Oxostearoyl-[acp]

Class: Fatty acids

MetaCyc pathways covered: fatty acid biosynthesis (plant mitochondria)